Methylmalonic Aciduria (SMP0120525, PW121781)

Organism: Mus musculus
Category: Metabolite Pathway / Disease

Reactions and transport
1. Oxoglutaric acid + (S)-beta-Aminoisobutyric acid <=> L-Glutamic acid + (S)-Methylmalonic acid semialdehyde; enzyme: 4-aminobutyrate aminotransferase, mitochondrial (Abat); in Mitochondrion
2. Water + (S)-Methylmalonic acid semialdehyde + Oxygen => Methylmalonic acid + Hydrogen peroxide; in Mitochondrion
3. Methylmalonic acid => R-Methylmalonyl-CoA; in Mitochondrion
4. R-Methylmalonyl-CoA => Succinyl-CoA; enzyme: Methylmalonyl-CoA mutase, mitochondrial; EC 5.4.99.2; in Mitochondrion
5. NAD + Water + (S)-Methylmalonic acid semialdehyde => Methylmalonic acid + NADH; enzyme: Aldehyde dehydrogenase, mitochondrial (Aldh16a1); EC 1.2.1.3; in Mitochondrion
6. NAD + Water + (S)-Methylmalonic acid semialdehyde + Coenzyme A => Propionyl-CoA + Hydrogen carbonate + NADH; enzyme: Methylmalonate-semialdehyde dehydrogenase [acylating], mitochondrial (Aldh7a1); in Mitochondrion
7. Adenosine triphosphate + Propionyl-CoA + Hydrogen carbonate => S-Methylmalonyl-CoA + Adenosine diphosphate + Phosphate; enzyme: Propionyl-CoA carboxylase beta chain, mitochondrial (Pccb), Pyruvate carboxylase, mitochondrial (Pc); EC 6.4.1.3; in Mitochondrion
8. S-Methylmalonyl-CoA => R-Methylmalonyl-CoA; EC 5.1.99.1; in Mitochondrion
9. Oxoglutaric acid + L-Isoleucine => 3-Methyl-2-oxovaleric acid + L-Glutamic acid; EC 2.6.1.42; in Cytosol
10. Oxoglutaric acid + L-Valine => α-Ketoisovaleric acid + L-Glutamic acid; EC 2.6.1.42; in Cytosol
11. Oxoglutaric acid + L-Leucine => Ketoleucine + L-Glutamic acid; EC 2.6.1.42; in Cytosol
12. 3-Hydroxyisovaleryl-CoA => Water + 3-Methylcrotonyl-CoA; enzyme: Enoyl-CoA hydratase, mitochondrial (Echs1); EC 4.2.1.17; in Mitochondrion
13. Adenosine triphosphate + 3-Methylcrotonyl-CoA + Hydrogen carbonate => 3-Methylglutaconyl-CoA + Adenosine diphosphate; enzyme: Propionyl-CoA carboxylase beta chain, mitochondrial (Pccb), Pyruvate carboxylase, mitochondrial (Pc); EC 6.4.1.4; in Cytosol
14. Water + 3-Methylglutaconyl-CoA => 3-Hydroxy-3-methylglutaryl-CoA; EC 4.2.1.18; in Mitochondrion
15. 3-Hydroxy-3-methylglutaryl-CoA => Acetyl-CoA; enzyme: Hydroxymethylglutaryl-CoA lyase, mitochondrial (Hmgcl); EC 4.1.3.4; in Mitochondrion
16. 2 Acetyl-CoA => Acetoacetyl-CoA + Coenzyme A; enzyme: Acetyl-CoA acetyltransferase, mitochondrial; EC 2.3.1.9; in Mitochondrion
17. Acetoacetyl-CoA + Water + Acetyl-CoA => Coenzyme A + 3-Hydroxy-3-methylglutaryl-CoA; enzyme: Hydroxymethylglutaryl-CoA synthase, mitochondrial (Hmgcs2); EC 2.3.3.10; in Mitochondrion
18. 3-Hydroxy-3-methylglutaryl-CoA => Acetoacetic acid; enzyme: Hydroxymethylglutaryl-CoA lyase, mitochondrial (Hmgcl); EC 4.1.3.4; in Mitochondrial Matrix
19. Succinyl-CoA + Acetoacetic acid => Acetoacetyl-CoA + Succinic acid; enzyme: Succinyl-CoA:3-ketoacid coenzyme A transferase 2B, mitochondrial (Oxct2b); EC 2.8.3.5; in Mitochondrion
20. Ketoleucine + Thiamine pyrophosphate => Carbon dioxide + 3-Methyl-1-hydroxybutyl-ThPP; enzyme: 2-oxoisovalerate dehydrogenase (Pdha2, Pdhb); EC 1.2.4.4; in Mitochondrion
21. 3-Methyl-1-hydroxybutyl-ThPP + Lipoamide => S-(3-Methylbutanoyl)-dihydrolipoamide-E; enzyme: Pyruvate dehydrogenase E1 component subunit beta, mitochondrial (Pdhb), Pyruvate dehydrogenase E1 component subunit alpha, testis-specific form, mitochondrial (Pdha2); EC 1.2.4.4; in Mitochondrial Matrix
22. S-(3-Methylbutanoyl)-dihydrolipoamide-E + Coenzyme A => Isovaleryl-CoA + Dihydrolipoamide; enzyme: Dihydrolipoyllysine-residue succinyltransferase component of 2-oxoglutarate dehydrogenase complex, mitochondrial (Dlst); EC 2.3.1.168; in Mitochondrion
23. electron-transfer flavoprotein + Isovaleryl-CoA => Reduced electron-transfer flavoprotein + 3-Methylcrotonyl-CoA; EC 1.3.8.4; in Mitochondrion
24. electron-transfer flavoprotein + Isovaleryl-CoA <=> Reduced electron-transfer flavoprotein + 3-Methylcrotonyl-CoA; enzyme: Medium-chain specific acyl-CoA dehydrogenase, mitochondrial (Acadm); EC 1.3.8.7; in Mitochondrion
25. Dihydrolipoamide [Mitochondrion] + NAD [Mitochondrion] => Lipoamide [Mitochondrion] + NADH [Mitochondrial Matrix] + Hydrogen Ion [Mitochondrion]; enzyme: Dihydrolipoyl dehydrogenase E3 (Txnrd2) in Mitochondrial Matrix; EC 1.8.1.4
26. Lipoamide => S-(2-Methylpropionyl)-dihydrolipoamide-E; enzyme: Pyruvate dehydrogenase E1 component subunit beta, mitochondrial (Pdhb), Pyruvate dehydrogenase E1 component subunit alpha, testis-specific form, mitochondrial (Pdha2); EC 1.2.4.4; in Mitochondrial Matrix
27. Coenzyme A + S-(2-Methylpropionyl)-dihydrolipoamide-E => Isobutyryl-CoA + Dihydrolipoamide; enzyme: Dihydrolipoyllysine-residue succinyltransferase component of 2-oxoglutarate dehydrogenase complex, mitochondrial (Dlst); EC 2.3.1.168; in Mitochondrion
28. Isobutyryl-CoA + electron-transfer flavoprotein => Reduced electron-transfer flavoprotein + Methacrylyl-CoA; enzyme: Short-chain specific acyl-CoA dehydrogenase, mitochondrial (Acads), Short/branched chain specific acyl-CoA dehydrogenase, mitochondrial (Acadsb); EC 1.3.8.1; in Mitochondrion
29. Water + Methacrylyl-CoA => (S)-3-Hydroxyisobutyryl-CoA; enzyme: Enoyl-CoA hydratase, mitochondrial (Echs1); EC 4.2.1.17; in Mitochondrion
30. Water + (S)-3-Hydroxyisobutyryl-CoA => Coenzyme A + (S)-3-Hydroxyisobutyric acid; EC 3.1.2.4; in Mitochondrion
31. NAD + (S)-3-Hydroxyisobutyric acid => (S)-Methylmalonic acid semialdehyde + Hydrogen Ion + NADH; enzyme: Enoyl-CoA hydratase, mitochondrial (Echs1); EC 1.1.1.31; in Mitochondrion
32. Isobutyryl-CoA + electron-transfer flavoprotein <=> Reduced electron-transfer flavoprotein + Methacrylyl-CoA; enzyme: Medium-chain specific acyl-CoA dehydrogenase, mitochondrial (Acadm); EC 1.3.8.7; in Mitochondrion
33. Lipoamide + 2-Methyl-1-hydroxypropyl-ThPP => Thiamine pyrophosphate + S-(2-Methylbutanoyl)-dihydrolipoamide; enzyme: Pyruvate dehydrogenase E1 component subunit beta, mitochondrial (Pdhb), Pyruvate dehydrogenase E1 component subunit alpha, testis-specific form, mitochondrial (Pdha2); EC 1.2.4.4; in Cytosol
34. α-Ketoisovaleric acid + Thiamine pyrophosphate => Carbon dioxide + 2-Methyl-1-hydroxypropyl-ThPP; enzyme: 2-oxoisovalerate dehydrogenase (Pdhb, Pdha2); EC 1.2.4.4; in Cytosol
35. 3-Methyl-1-hydroxybutyl-ThPP + 2-Methyl-1-hydroxypropyl-ThPP => Thiamine pyrophosphate; enzyme: Pyruvate dehydrogenase E1 component subunit beta, mitochondrial (Pdhb), Pyruvate dehydrogenase E1 component subunit alpha, testis-specific form, mitochondrial (Pdha2); EC 1.2.4.4; in Mitochondrial Matrix
36. 3-Methyl-2-oxovaleric acid + Thiamine pyrophosphate => Carbon dioxide + 2-Methyl-1-hydroxypropyl-ThPP; enzyme: 2-oxoisovalerate dehydrogenase (Pdha2, Pdhb); EC 1.2.4.4; in Mitochondrion
37. 2-Methyl-1-hydroxypropyl-ThPP => S-(2-Methylpropionyl)-dihydrolipoamide-E; enzyme: Pyruvate dehydrogenase E1 component subunit beta, mitochondrial (Pdhb), Pyruvate dehydrogenase E1 component subunit alpha, testis-specific form, mitochondrial (Pdha2); EC 1.2.4.4; in Mitochondrial Matrix
38. Coenzyme A + S-(2-Methylbutanoyl)-dihydrolipoamide => 2-Methylbutyryl-CoA + Dihydrolipoamide; enzyme: Dihydrolipoyllysine-residue succinyltransferase component of 2-oxoglutarate dehydrogenase complex, mitochondrial (Dlst); EC 2.3.1.168; in Mitochondrion
39. 2-Methylbutyryl-CoA + electron-transfer flavoprotein <=> Tiglyl-CoA + Reduced electron-transfer flavoprotein; enzyme: Medium-chain specific acyl-CoA dehydrogenase, mitochondrial (Acadm); EC 1.3.8.7; in Mitochondrion
40. Water + Tiglyl-CoA => 2-Methyl-3-hydroxybutyryl-CoA; enzyme: Enoyl-CoA hydratase, mitochondrial (Echs1); EC 4.2.1.17; in Mitochondrion
41. NAD + 2-Methyl-3-hydroxybutyryl-CoA <=> 2-Methylacetoacetyl-CoA + NADH; enzyme: 3-hydroxyacyl-CoA dehydrogenase type-2 (Hsd17b10); in Mitochondrion
42. Coenzyme A + 2-Methylacetoacetyl-CoA => Propionyl-CoA + Acetyl-CoA; enzyme: 3-ketoacyl-CoA thiolase, mitochondrial (Acaa2); EC 2.3.1.16; in Mitochondrion
43. 2-Methylbutyryl-CoA + electron-transfer flavoprotein => Tiglyl-CoA + Reduced electron-transfer flavoprotein; enzyme: Short/branched chain specific acyl-CoA dehydrogenase, mitochondrial (Acadsb), Short-chain specific acyl-CoA dehydrogenase, mitochondrial (Acads); EC 1.3.8.1; in Mitochondrion

Linked pathways
Pyrimidine Metabolism (SMP0000046) via (S)-beta-Aminoisobutyric acid; Citric Acid Cycle (SMP0000057) via Acetyl-CoA, Succinyl-CoA; Propanoate Metabolism (SMP0000016) via Propionyl-CoA

Proteins
Pyruvate carboxylase, mitochondrial (Pc, Q05920); Pyruvate dehydrogenase E1 component subunit beta, mitochondrial (Pdhb, Q9D051); Pyruvate dehydrogenase E1 component subunit alpha, testis-specific form, mitochondrial (Pdha2, P35487); Propionyl-CoA carboxylase beta chain, mitochondrial (Pccb, Q99MN9); Dihydrolipoyllysine-residue succinyltransferase component of 2-oxoglutarate dehydrogenase complex, mitochondrial (Dlst, Q9D2G2); Thioredoxin reductase 2, mitochondrial (Txnrd2, Q9JLT4); 3-hydroxyacyl-CoA dehydrogenase type-2 (Hsd17b10, O08756); 3-ketoacyl-CoA thiolase, mitochondrial (Acaa2, Q8BWT1); 4-aminobutyrate aminotransferase, mitochondrial (Abat, P61922); Enoyl-CoA hydratase, mitochondrial (Echs1, Q8BH95); Short-chain specific acyl-CoA dehydrogenase, mitochondrial (Acads, Q07417); Short/branched chain specific acyl-CoA dehydrogenase, mitochondrial (Acadsb, Q9DBL1); Medium-chain specific acyl-CoA dehydrogenase, mitochondrial (Acadm, P45952); Hydroxymethylglutaryl-CoA synthase, mitochondrial (Hmgcs2, P54869); Hydroxymethylglutaryl-CoA lyase, mitochondrial (Hmgcl, P38060); Alpha-aminoadipic semialdehyde dehydrogenase (Aldh7a1, Q9DBF1); Aldehyde dehydrogenase family 16 member A1 (Aldh16a1, Q571I9); Succinyl-CoA:3-ketoacid coenzyme A transferase 2B, mitochondrial (Oxct2b, Q9ESL0)

Metabolites
(S)-3-Hydroxyisobutyric acid; (S)-3-Hydroxyisobutyryl-CoA; (S)-Methylmalonic acid semialdehyde; (S)-beta-Aminoisobutyric acid; 2-Methyl-1-hydroxypropyl-ThPP; 2-Methyl-3-hydroxybutyryl-CoA; 2-Methylacetoacetyl-CoA; 2-Methylbutyryl-CoA; 3-Hydroxy-3-methylglutaryl-CoA; 3-Hydroxyisovaleryl-CoA; 3-Methyl-1-hydroxybutyl-ThPP; 3-Methyl-2-oxovaleric acid; 3-Methylcrotonyl-CoA; 3-Methylglutaconyl-CoA; Acetoacetic acid; Acetoacetyl-CoA; Acetyl-CoA; Adenosine diphosphate; Adenosine triphosphate; Carbon dioxide; Coenzyme A; Dihydrolipoamide; Hydrogen Ion; Hydrogen carbonate; Hydrogen peroxide; Isobutyryl-CoA; Isovaleryl-CoA; Ketoleucine; L-Glutamic acid; L-Isoleucine; L-Leucine; L-Valine; Lipoamide; Methacrylyl-CoA; Methylmalonic acid; NAD; NADH; Oxoglutaric acid; Oxygen; Phosphate; Propionyl-CoA; R-Methylmalonyl-CoA; Reduced electron-transfer flavoprotein; S-(2-Methylbutanoyl)-dihydrolipoamide; S-(2-Methylpropionyl)-dihydrolipoamide-E; S-(3-Methylbutanoyl)-dihydrolipoamide-E; S-Methylmalonyl-CoA; Succinic acid; Succinyl-CoA; Thiamine pyrophosphate; Tiglyl-CoA; Water; electron-transfer flavoprotein; α-Ketoisovaleric acid

Summary
Methylmalonic acidemia cause defects (Methylmalonaciduria due to methylmalonic CoA mutase; Acidemia, methylmalonic; MMA) in the metabolic pathway where methylmalonyl-coenzyme A (CoA) is converted into succinyl-CoA by the enzyme methylmalonyl-CoA mutase. Defects in the enzyme Methylmalonyl-CoA mutase causes accumulation of ammonia in blood; methylmalonic acid in plasma; creatinine and uric acid in serum; 3-Aminoisobutyric acid, 3-Hydroxypropionic acid, 3-Hydroxyvaleric acid, glycine, methylcitric acid and methylmalonic acid in urine; and methylmalonic acid in spinal fluid. Symptoms include anemia, dehydration, growth retardation, nephrosis, respiratory distress and metabolic acidosis.

References
PMID 20301409, PMID 16141072, PMID 15489334, PMID 18034455, PMID 1581363, PMID 9268726, PMID 2185014, PMID 8102917, PMID 8617516, PMID 8692959, PMID 2251142